EMBL GEMs Hymenobacter swuensis DY53: Vitamins and Cofactor Biosynthesis
Organism: Hymenobacter swuensis DY53
7 reactions and 5 genes.
The model file names no subsystems; reactions are grouped by the subsystem or pathway that their identifiers have in BiGG, VMH, KEGG or MetaCyc, so a group may be only a fragment of its pathway.

reaction | equation | compartment | EC | gene rule | PMID
Acyl Carrier Protein Synthase | CoA + H2O => 2 H+ + Pantetheine 4'-phosphate + Adenosine 3',5'-bisphosphate | cytosol | 3.6.1.- | WP_052346550.1 | -
Oxygen Independent coproporphyrinogen-III oxidase | 2 S-Adenosyl-L-methionine + Coproporphyrinogen III + 2 NADPH + 2 Ferredoxin (oxidized form 4:2) => 2 CO2 + 2 5'-Deoxyadenosine + 2 H+ + 2 L-Methionine + 2 NADP+ + Protoporphyrinogen IX + 2 Ferredoxin (reduced form 4:2) | cytosol | - | WP_044003732.1 | -
Protoporphyrinogen oxidase (anaerobic, FAD) | 3 FAD + Protoporphyrinogen IX => 3 FADH2 + Protoporphyrin | cytosol | - | WP_081768448.1 | -
Hydroxymethylpyrimidine kinase (CTP) | 4-Amino-5-hydroxymethyl-2-methylpyrimidine + CTP => 4-Amino-2-methyl-5-phosphomethylpyrimidine + CDP + H+ | cytosol | - | WP_081768532.1 | -
Hydroxymethylpyrimidine kinase (UTP) | 4-Amino-5-hydroxymethyl-2-methylpyrimidine + UTP => 4-Amino-2-methyl-5-phosphomethylpyrimidine + H+ + UDP | cytosol | - | WP_081768532.1 | -
Hydroxymethylpyrimidine kinase (GTP) | 4-Amino-5-hydroxymethyl-2-methylpyrimidine + GTP => 4-Amino-2-methyl-5-phosphomethylpyrimidine + GDP + H+ | cytosol | - | WP_081768532.1 | -
Phosphopantothenate-cysteine ligase | D-4'-Phosphopantothenate + CTP + L-Cysteine => N-((R)-4-Phosphopantothenoyl)-L-cysteine + CDP + H+ + Phosphate | cytosol | 6.3.2.5 | WP_044001177.1 | -